ethanol degradation IV in Microchloropsis gaditana
Subsystem of 16bestgem Nannochloropsis gaditana, a genome-scale metabolic model of Microchloropsis gaditana. It holds 3 reactions and 25 genes.

- ethanol + hydrogen peroxide -> 2 H2O + acetaldehyde in the cytosol. catalase, encoded by Naga_100061g25.
- acetaldehyde + H2O + NAD+ -> acetate + NADH + 2 H+ in the cytosol. Acetaldehyde:NAD+ oxidoreductase, encoded by (Naga_100094g1) or (Naga_100233g6 and Naga_100048g7 and Naga_100034g16) or (Naga_100060g12) or (Naga_101241g2) or (Naga_100031g34) or (Naga_100040g2 and Naga_100225g10) or (Naga_100986g3) or (Naga_101331g1) or (Naga_101241g2 and Naga_101196g3) or (Naga_100048g7) or (Naga_100154g13) or (Naga_100233g6) or (Naga_100010g94) or (Naga_100034g16) or (Naga_101196g3) or (Naga_100061g16).
- CoA + acetate + ATP <-> acetyl-CoA + diphosphate + AMP in the cytosol. acetyl-coenzyme a synthetase, encoded by (Naga_100028g54 and Naga_100405g2) or (Naga_100649g1) or (Naga_102092g1) or (Naga_100315g4 and Naga_101364g2) or (Naga_104758g1 and Naga_102092g1 and Naga_100245g4) or (Naga_100405g2) or (Naga_100028g54) or (Naga_100035g43).